Glutathione metabolism in Symmachiella macrocystis

Class: Sulfur metabolism. Proteins placed by automatic annotation (unreviewed entries).

Member: glutathione gamma-glutamate hydrolase (EC 3.4.19.13); gamma-glutamyltransferase (EC 2.3.2.2). Genes: ggt_2 (CA54_28280, A0A5C6BRY0)
  glutathione + H2O = L-cysteinylglycine + L-glutamate [RHEA:28807]
  an S-substituted glutathione + H2O = an S-substituted L-cysteinylglycine + L-glutamate [RHEA:59468]
  an N-terminal (5-L-glutamyl)-[peptide] + an alpha-amino acid = 5-L-glutamyl amino acid + an N-terminal L-alpha-aminoacyl-[peptide] [RHEA:23904]
Member: glutathione gamma-glutamate hydrolase (EC 3.4.19.13); gamma-glutamyltransferase (EC 2.3.2.2). Genes: ggt_1 (CA54_07630, A0A5C6BK70)
  an S-substituted glutathione + H2O = an S-substituted L-cysteinylglycine + L-glutamate [RHEA:59468]
  an N-terminal (5-L-glutamyl)-[peptide] + an alpha-amino acid = 5-L-glutamyl amino acid + an N-terminal L-alpha-aminoacyl-[peptide] [RHEA:23904]
  glutathione + H2O = L-cysteinylglycine + L-glutamate [RHEA:28807]
Member: glutathione gamma-glutamate hydrolase (EC 3.4.19.13); gamma-glutamyltransferase (EC 2.3.2.2). Genes: ywrD (CA54_34350, A0A5C6BTQ8)
  an S-substituted glutathione + H2O = an S-substituted L-cysteinylglycine + L-glutamate [RHEA:59468]
  glutathione + H2O = L-cysteinylglycine + L-glutamate [RHEA:28807]
  an N-terminal (5-L-glutamyl)-[peptide] + an alpha-amino acid = 5-L-glutamyl amino acid + an N-terminal L-alpha-aminoacyl-[peptide] [RHEA:23904]
